signalling > receptor kinases > wall associated kinase
Physcomitrium patens, MapMan bin assignment (MapMan 3, cosmoss V1.6)

Identifier: 30.2.25
Parent bin: signalling > receptor kinases

Genes assigned to this bin (3):
- Pp1s173_15V6.1
- Pp1s173_15V6.2
- Pp1s15_221V6.1
